A KEGG organism pathway
Organism: Anaplasma platys (Prokaryotes > Bacteria > Alphaproteobacteria > Anaplasma)
The steps and any description are KEGG's general ones. This genome's genes are matched to them by orthology.

Genes:
- rpoB (ANPL_03690): DNA-directed RNA polymerase subunit beta [K03043; EC 2.7.7.6]
- rpoC (ANPL_03685): DNA-directed RNA polymerase subunit beta' [K03046; EC 2.7.7.6]
- rpoA (ANPL_01310): DNA-directed RNA polymerase subunit alpha [K03040; EC 2.7.7.6]

Name of this pathway: RNA polymerase - Anaplasma platys
KEGG pathway aplt03020
Class: Genetic Information Processing > Transcription
